Organism: Cellulomonas cellasea DSM 20118. Proteins placed by automatic annotation (unreviewed entries).

Sub-pathway: D-xylulose 5-phosphate from L-arabinose (bacterial route)
Step 1 of 3: L-arabinose isomerase (EC 5.3.1.4). Genes: araA (Q760_04680, A0A0A0B6X5)
  beta-L-arabinopyranose = L-ribulose [RHEA:14821]

Pathway: L-arabinose degradation via L-ribulose (carbohydrate degradation) in Cellulomonas cellasea DSM 20118.
